Organism: Coffea canephora
Source: MapMan bin assignment (PLAZA 5.0)

Large subunit alpha (1):
Cc01_g09940

Large subunit beta (1):
Cc08_g15000

Medium subunit mu (1):
Cc08_g02540

Small subunit sigma (1):
Cc10_g01710

MapMan bin: Vesicle trafficking > post-Golgi trafficking > clathrin coated vesicle (CCV) machinery > AP-2 cargo adaptor complex
Identifier: 22.3.1.3
Parent bin: Vesicle trafficking > post-Golgi trafficking > clathrin coated vesicle (CCV) machinery
Child terms with annotated genes: Vesicle trafficking > post-Golgi trafficking > clathrin coated vesicle (CCV) machinery > AP-2 cargo adaptor complex > large subunit alpha (AP2A) (1); Vesicle trafficking > post-Golgi trafficking > clathrin coated vesicle (CCV) machinery > AP-2 cargo adaptor complex > large subunit beta (AP1/2B) (1); Vesicle trafficking > post-Golgi trafficking > clathrin coated vesicle (CCV) machinery > AP-2 cargo adaptor complex > medium subunit mu (AP2M) (1); Vesicle trafficking > post-Golgi trafficking > clathrin coated vesicle (CCV) machinery > AP-2 cargo adaptor complex > small subunit sigma (AP2S) (1)
